Organism: Secale cereale
Source: MapMan bin assignment (PLAZA 5.0)

Genes assigned to this bin (5):
GWHGASIY029126 GWHGASIY026828 GWHGASIY026838 GWHGASIY016950 GWHGASIY038485

MapMan bin: Protein homeostasis > ubiquitin-proteasome system > ubiquitin-fold protein deconjugation > ubiquitin deconjugation > OTU deubiquitinase activities > deubiquitinase (OTU3-4)
Identifier: 19.2.3.1.2.3
Parent bin: Protein homeostasis > ubiquitin-proteasome system > ubiquitin-fold protein deconjugation > ubiquitin deconjugation > OTU deubiquitinase activities
